Organism: Parasporobacterium paucivorans DSM 15970. Proteins placed by automatic annotation (unreviewed entries).

Member: tRNA uracil 4-sulfurtransferase (EC 2.8.1.4). Genes: thiI (SAMN02745691_00440, A0A1M6C0I8)
  [ThiI sulfur-carrier protein]-S-sulfanyl-L-cysteine + a uridine in tRNA + 2 reduced [2Fe-2S]-[ferredoxin] + ATP + H(+) = [ThiI sulfur-carrier protein]-L-cysteine + a 4-thiouridine in tRNA + 2 oxidized [2Fe-2S]-[ferredoxin] + AMP + diphosphate [RHEA:24176]
  [ThiS sulfur-carrier protein]-C-terminal Gly-Gly-AMP + S-sulfanyl-L-cysteinyl-[cysteine desulfurase] + AH2 = [ThiS sulfur-carrier protein]-C-terminal-Gly-aminoethanethioate + L-cysteinyl-[cysteine desulfurase] + A + AMP + 2 H(+) [RHEA:43340]

Pathway: thiamine diphosphate biosynthesis (cofactor biosynthesis) in Parasporobacterium paucivorans DSM 15970.
